Siroheme biosynthesis in Caldicellulosiruptor acetigenus I77R1B

Class: Porphyrin-containing compound metabolism. Proteins placed by automatic annotation (unreviewed entries).

Other members. Genes: Calkr_1179 (E4S6S2)
